AGORA2 Prevotella dentalis DSM 3688: Respiration
Organism: Prevotella dentalis DSM 3688
9 reactions and 2 genes.
Reactions are grouped by the subsystem they have in other AGORA2 strains.

1. ATP synthase (four protons for one ATP), periplasmatic
   ADP [cytoplasm] + 4 H+ [periplasm] + phosphate [cytoplasm] -> ATP [cytoplasm] + H2O [cytoplasm] + 3 H+ [cytoplasm]

2. cytochrome oxidase bd (ubiquinol-8: 2 protons), periplasmatic
   2 H+ [cytoplasm] + 0.5 O2 [cytoplasm] + Ubiquinol-8 [cytoplasm] -> H2O [cytoplasm] + 2 H+ [periplasm] + Ubiquinone-8 [cytoplasm]

3. hydrogenase (ubiquinone-8: 2 protons), periplasmatic
   Hydrogen [cytoplasm] + 2 H+ [cytoplasm] + Ubiquinone-8 [cytoplasm] -> 2 H+ [periplasm] + Ubiquinol-8 [cytoplasm]

4. NADH dehydrogenase (ubiquinone-8 ), EC 1.6.5.3
   H+ + NADH + Ubiquinone-8 -> NAD+ + Ubiquinol-8  (cytoplasm)
   Genes: HMPREF9136_RS11475

5. NADH dehydrogenase (ubiquinone-8 & 3.5 protons), periplasmatic
   4.5 H+ [cytoplasm] + NADH [cytoplasm] + Ubiquinone-8 [cytoplasm] -> 3.5 H+ [periplasm] + NAD+ [cytoplasm] + Ubiquinol-8 [cytoplasm]

6. NADH dehydrogenase (demethylmenaquinone-8 & 0 protons), EC 1.6.5.3
   2-Demethylmenaquinone 8 + H+ + NADH -> 2-Demethylmenaquinol 8 + NAD+  (cytoplasm)
   Genes: HMPREF9136_RS11475

7. Cytochrome c nitrite reductase, EC 1.7.2.2
   6 Ferricytochrome c + 2 H2O + Ammonium <-> 6 Ferrocytochrome C + 8 H+ + Nitrite  (cytoplasm)
   Genes: HMPREF9136_RS02610

8. cytochrome oxidase bd (menaquinol-8: 2 protons), periplasmatic
   2 H+ [cytoplasm] + Menaquinol 8 [cytoplasm] + 0.5 O2 [cytoplasm] -> H2O [cytoplasm] + 2 H+ [periplasm] + Menaquinone 8 [cytoplasm]

9. NADH dehydrogenase (menaquinone-8 & 0 protons), EC 1.6.5.3
   H+ + Menaquinone 8 + NADH -> Menaquinol 8 + NAD+  (cytoplasm)
   Genes: HMPREF9136_RS11475